Organism: Lotus japonicus
Source: MapMan bin assignment (PLAZA 5.0)

Methylcrotonoyl-CoA carboxylase heterodimer (2):
Lj4g0016203, Lj5g0010820

Hydroxymethylglutaryl-CoA lyase (2):
Lj1g0013291, Lj6g0022552

Methylglutaconyl-CoA hydratase (1):
Lj4g0005647

MapMan bin: Amino acid metabolism > degradation > branched-chain amino acid > leucine
Identifier: 4.2.7.5
Parent bin: Amino acid metabolism > degradation > branched-chain amino acid
Child terms with annotated genes: Amino acid metabolism > degradation > branched-chain amino acid > leucine > methylcrotonoyl-CoA carboxylase heterodimer (2); Amino acid metabolism > degradation > branched-chain amino acid > leucine > hydroxymethylglutaryl-CoA lyase (2); Amino acid metabolism > degradation > branched-chain amino acid > leucine > methylglutaconyl-CoA hydratase (1)
